# Peroxisome - Stomoxys calcitrans (stable fly)
KEGG pathway scac04146
Organism: Stomoxys calcitrans (stable fly) (Eukaryotes > Animals > Insects > Diptera)
Derived from the reference map by orthology, which does not show that the pathway is active here.
Only part of this genome's gene assignments is listed here.
Class: Cellular Processes > Transport and catabolism

Peroxisomes are essential organelles that play a key role in redox signalling and lipid homeostasis. They contribute to many crucial metabolic processes such as fatty acid oxidation, biosynthesis of ether lipids and free radical detoxification. The biogenesis of peroxisomes starts with the early peroxins PEX3, PEX16 and PEX19 and proceeds via several steps. The import of membrane proteins into peroxisomes needs PEX19 for recognition, targeting and insertion via docking at PEX3. Matrix proteins in the cytosol are recognized by peroxisomal targeting signals (PTS) and transported to the docking complex at the peroxisomal membrane. Peroxisomes' deficiencies lead to severe and often fatal inherited peroxisomal disorders (PD). PDs are usually classified in two groups. The first group is disorders of peroxisome biogenesis which include Zellweger syndrome, and the second group is single peroxisomal enzyme deficiencies.

Interactions and regulation (reference wiring, genes placed by orthology)
- Key: -> activation, -| inhibition, => induced expression, =| repressed expression, --- binding, -+- dissociation, ..> indirect effect, -/- lost interaction, ... state change.
- Pex1 is linked to Pex6 (relation type not given)
- Pex7 is linked to Pex5 (relation type not given)
- Pex5 is linked to Pex14 (relation type not given)
- Pex13 is linked to Pex14 (relation type not given)

Genes
- Idh (106090461): isocitrate dehydrogenase [K00031; EC 1.1.1.42]
- 106082379: xanthine dehydrogenase-like [K00106; EC 1.17.1.4, 1.17.3.2]
- 106082452: xanthine dehydrogenase-like [K00106; EC 1.17.1.4, 1.17.3.2]
- 106082772: xanthine dehydrogenase-like [K00106; EC 1.17.1.4, 1.17.3.2]
- 106082773: indole-3-acetaldehyde oxidase-like [K00106; EC 1.17.1.4, 1.17.3.2]
- 106082775: xanthine dehydrogenase-like [K00106; EC 1.17.1.4, 1.17.3.2]
- 106087981: indole-3-acetaldehyde oxidase-like [K00106; EC 1.17.1.4, 1.17.3.2]
- 106088014: indole-3-acetaldehyde oxidase-like isoform X1 [K00106; EC 1.17.1.4, 1.17.3.2]
- 131994852: xanthine dehydrogenase-like [K00106; EC 1.17.1.4, 1.17.3.2]
- 131995558: uncharacterized protein LOC131995558 [K00106; EC 1.17.1.4, 1.17.3.2]
- 106083478: probable peroxisomal acyl-coenzyme A oxidase 1 [K00232; EC 1.3.3.6]
- 106094281: probable peroxisomal acyl-coenzyme A oxidase 1 [K00232; EC 1.3.3.6]
- 106094282: probable peroxisomal acyl-coenzyme A oxidase 1 [K00232; EC 1.3.3.6]
- Daao1 (106080678): D-aspartate oxidase [K00272; EC 1.4.3.1]
- Daao2 (106095146): D-amino-acid oxidase [K00273; EC 1.4.3.3]
- CRAT (106082794): carnitine O-acetyltransferase [K00624; EC 2.3.1.7]
- Dhap-at (106089238): glyceronephosphate O-acyltransferase [K00649; EC 2.3.1.42]
- Agps (106096393): alkyldihydroxyacetonephosphate synthase [K00803; EC 2.5.1.26]
- Agxt (106083005): serine--pyruvate aminotransferase, mitochondrial [K00830; EC 2.6.1.44, 2.6.1.45, 2.6.1.51]
- 106087953: mevalonate kinase [K00869; EC 2.7.1.36]
- 106093911: hydroxymethylglutaryl-CoA lyase [K01640; EC 4.1.3.4]
- Amacr (106092032): alpha-methylacyl-CoA racemase [K01796; EC 5.1.99.4]
- 106086512: long-chain-fatty-acid--CoA ligase 4 isoform X1 [K01897; EC 6.2.1.3]
- 106090954: catalase [K03781; EC 1.11.1.6]
- Sod2 (106088685): superoxide dismutase, Fe-Mn family [K04564; EC 1.15.1.1]
- ABCD (106094240): ATP-binding cassette sub-family D member 2 [K05676; EC 7.6.2.4]
- Pmp70 (106084844): ATP-binding cassette sub-family D member 3 [K05677; EC 7.6.2.4]
- 106084480: carnitine O-octanoyltransferase [K05940; EC 2.3.1.137]
- Pex2 (106090457): peroxin-2 [K06664; EC 2.3.2.27, 2.3.2.36]
- ScpX (106095367): sterol carrier protein 2 [K08764; EC 2.3.1.176]
- Dhrs4 (106086613): dehydrogenase/reductase SDR family member 4 [K11147; EC 1.1.-.-]
- Prx5 (106091004): peroxiredoxin 5 [K11187; EC 1.11.1.24]
- Hao (106083303): (S)-2-hydroxy-acid oxidase [K11517; EC 1.1.3.15]
- Hacl (106096256): 2-hydroxyacyl-CoA lyase [K12261; EC 4.1.2.63]
- 106086397: Delta3,5-Delta2,4-dienoyl-CoA isomerase [K12663; EC 5.3.3.21]
- 106095603: phosphomevalonate kinase [K13273; EC 2.7.4.2]
- 106080382: peroxiredoxin 1 [K13279; EC 1.11.1.24]
- Pex16 (106093764): peroxin-16 [K13335]
- Pex3 (106093621): peroxisomal biogenesis factor 3 [K13336]
- Pex19 (106086577): peroxin-19 [K13337]
- Pex1 (106094086): uncharacterized protein LOC106094086 isoform X1 [K13338; EC 3.6.4.-]
- Pex6 (106083439): peroxisomal ATPase PEX6 isoform X1 [K13339; EC 3.6.4.-]
- Pex7 (106087173): peroxin-7 [K13341]
- Pex5 (106084218): peroxisomal targeting signal 1 receptor [K13342]
- Pex14 (106082086): peroxisomal membrane protein PEX14 [K13343]
- Pex13 (106090619): peroxin-13 [K13344]
- Pex12 (106084492): peroxin-12 [K13345]
- Pex10 (106095832): peroxin-10 [K13346; EC 2.3.2.27]
- 106091071: peroxisomal membrane protein 2 [K13347]
- Mpv17 (106089670): mpv17-like protein [K13348]
- 106080998: uncharacterized protein LOC106080998 [K13349]
- Pex11ab (106080967): peroxisomal membrane protein 11B [K13352]
- Pex11c (106082793): peroxisomal membrane protein 11C [K13353]
- PMP34 (106094779): peroxisomal membrane protein PMP34 [K13354]
- 106083368: acyl-coenzyme A diphosphatase NUDT19 [K13355; EC 3.6.1.77]
